A KEGG organism pathway
Organism: Caminicella sporogenes (Prokaryotes > Bacteria > Clostridia > Caminicella)
Projected from a reference pathway through KEGG orthologs, so not all of it need apply to this organism.

Reaction sequence 1 (genes listed for only part of it):
Step 1: GTP => Formamidopyrimidine nucleoside triphosphate. GTP + H2O <=> Formamidopyrimidine nucleoside triphosphate (R00428, EC 3.5.4.16). Catalysed by GTP cyclohydrolase IA: folE (QNI18_07545).
Step 2: Formamidopyrimidine nucleoside triphosphate => 2,5-Diaminopyrimidine nucleoside triphosphate. Formamidopyrimidine nucleoside triphosphate + H2O <=> 2,5-Diaminopyrimidine nucleoside triphosphate + Formate (R05046, EC 3.5.4.16). Catalysed by GTP cyclohydrolase IA: folE.
Step 3: 2,5-Diaminopyrimidine nucleoside triphosphate <=> 2,5-Diamino-6-(5'-triphosphoryl-3',4'-trihydroxy-2'-oxopentyl)-amino-4-oxopyrimidine (R05048, EC 3.5.4.16). Catalysed by GTP cyclohydrolase IA: folE.
Step 4: 2,5-Diamino-6-(5'-triphosphoryl-3',4'-trihydroxy-2'-oxopentyl)-amino-4-oxopyrimidine => 7,8-Dihydroneopterin 3'-triphosphate. 7,8-Dihydroneopterin 3'-triphosphate + H2O <=> 2,5-Diamino-6-(5'-triphosphoryl-3',4'-trihydroxy-2'-oxopentyl)-amino-4-oxopyrimidine (R04639, EC 3.5.4.16). Catalysed by GTP cyclohydrolase IA: folE.
Step 5: 7,8-Dihydroneopterin 3'-triphosphate => Dihydroneopterin phosphate. Reaction R04638. No gene is listed for this step.
Step 6: Dihydroneopterin phosphate => 7,8-Dihydroneopterin. Reaction R04621. No gene is listed for this step.
* Alternative to steps 5-6: 7,8-Dihydroneopterin 3'-triphosphate => 7,8-Dihydroneopterin. 7,8-Dihydroneopterin 3'-triphosphate + 3 H2O <=> 7,8-Dihydroneopterin + 3 Orthophosphate (R04620, EC 3.1.3.1). Catalysed by alkaline phosphatase: QNI18_00025.
Step 7: 7,8-Dihydroneopterin => 6-(Hydroxymethyl)-7,8-dihydropterin. 7,8-Dihydroneopterin <=> Glycolaldehyde + 6-(Hydroxymethyl)-7,8-dihydropterin (R03504, EC 4.1.2.25). Catalysed by 7,8-dihydroneopterin aldolase/epimerase/oxygenase: folB (QNI18_07555).
Step 8: 6-(Hydroxymethyl)-7,8-dihydropterin => 6-Hydroxymethyl-7,8-dihydropterin diphosphate. ATP + 6-(Hydroxymethyl)-7,8-dihydropterin <=> AMP + 6-Hydroxymethyl-7,8-dihydropterin diphosphate (R03503, EC 2.7.6.3). Catalysed by 2-amino-4-hydroxy-6-hydroxymethyldihydropteridine diphosphokinase: folK (QNI18_07560).
Step 9: From the product of step 7: 6-(Hydroxymethyl)-7,8-dihydropterin => Dihydropteroate. 6-(Hydroxymethyl)-7,8-dihydropterin + 4-Aminobenzoate <=> Dihydropteroate + H2O (R03066, EC 2.5.1.15). Catalysed by dihydropteroate synthase: folP (QNI18_07550).
Step 10: From the product of step 8: 6-Hydroxymethyl-7,8-dihydropterin diphosphate => Dihydropteroate. 6-Hydroxymethyl-7,8-dihydropterin diphosphate + 4-Aminobenzoate <=> Diphosphate + Dihydropteroate (R03067, EC 2.5.1.15). Catalysed by dihydropteroate synthase: folP.
Step 11: Dihydropteroate => Dihydrofolate. ATP + Dihydropteroate + L-Glutamate <=> ADP + Orthophosphate + Dihydrofolate (R02237, EC 6.3.2.12, 6.3.2.17). Catalysed by dihydrofolate synthase / folylpolyglutamate synthase: QNI18_05290, QNI18_07935.
Step 12: Dihydrofolate <=> Tetrahydrofolate. Tetrahydrofolate + NAD+ <=> Dihydrofolate + NADH + H+ (R00936, EC 1.5.1.3). Catalysed by dihydrofolate reductase: QNI18_11675. Alternatively: Tetrahydrofolate + NADP+ <=> Dihydrofolate + NADPH + H+ (R00939, EC 1.5.1.3). Catalysed by dihydrofolate reductase: QNI18_11675.

Reaction sequence 2 (genes listed for only part of it):
Step 1: GTP => Formamidopyrimidine nucleoside triphosphate. Reaction R00428 (folE), as in step 1 of reaction sequence 1.
Step 2: Formamidopyrimidine nucleoside triphosphate => 2,5-Diaminopyrimidine nucleoside triphosphate. Reaction R05046 (folE), as in step 2 of reaction sequence 1.
Step 3: 2,5-Diaminopyrimidine nucleoside triphosphate => 2,5-Diamino-6-(5'-triphosphoryl-3',4'-trihydroxy-2'-oxopentyl)-amino-4-oxopyrimidine. Reaction R05048 (folE), as in step 3 of reaction sequence 1.
Step 4: 2,5-Diamino-6-(5'-triphosphoryl-3',4'-trihydroxy-2'-oxopentyl)-amino-4-oxopyrimidine => 7,8-Dihydroneopterin 3'-triphosphate. Reaction R04639 (folE), as in step 4 of reaction sequence 1.
Step 5: 7,8-Dihydroneopterin 3'-triphosphate => 6-Carboxy-5,6,7,8-tetrahydropterin. 7,8-Dihydroneopterin 3'-triphosphate + H2O <=> 6-Carboxy-5,6,7,8-tetrahydropterin + Acetaldehyde + Triphosphate (R09959, EC 4.1.2.50). Catalysed by 6-pyruvoyltetrahydropterin/6-carboxytetrahydropterin synthase: queD (QNI18_07885).
Step 6: 6-Carboxy-5,6,7,8-tetrahydropterin => 7-Carboxy-7-carbaguanine. 6-Carboxy-5,6,7,8-tetrahydropterin <=> 7-Carboxy-7-carbaguanine + Ammonia (R10002, EC 4.3.99.3). Catalysed by 7-carboxy-7-deazaguanine synthase: QNI18_07890.
Step 7: 7-Carboxy-7-carbaguanine => 7-Cyano-7-carbaguanine. 2 ATP + Ammonia + 7-Carboxy-7-carbaguanine <=> 2 AMP + 2 Diphosphate + 7-Cyano-7-carbaguanine (R09978, EC 6.3.4.20). Catalysed by 7-cyano-7-deazaguanine synthase: queC (QNI18_07895).
Step 8: 7-Cyano-7-carbaguanine => 7-Aminomethyl-7-carbaguanine. Reaction R07605. No gene is listed for this step.

Further reactions:
* GTP => 2,5-Diamino-6-(5-phospho-D-ribosylamino)pyrimidin-4(3H)-one. GTP + 4 H2O <=> Formate + 2,5-Diamino-6-(5-phospho-D-ribosylamino)pyrimidin-4(3H)-one + 2 Orthophosphate (R00425, EC 3.5.4.25). Catalysed by 3,4-dihydroxy 2-butanone 4-phosphate synthase / GTP cyclohydrolase II: QNI18_05110.
* 7,8-Dihydroneopterin 3'-triphosphate => 6-Pyruvoyltetrahydropterin. 7,8-Dihydroneopterin 3'-triphosphate <=> 6-Pyruvoyltetrahydropterin + Triphosphate (R04286, EC 4.2.3.12). Catalysed by 6-pyruvoyltetrahydropterin/6-carboxytetrahydropterin synthase: queD.
* 7,8-Dihydroneopterin => 7,8-Dihydroxanthopterin. 7,8-Dihydroneopterin + Oxygen <=> 7,8-Dihydroxanthopterin + Formate + Glycolaldehyde (R11037, EC 1.13.11.81). Catalysed by 7,8-dihydroneopterin aldolase/epimerase/oxygenase: folB.
* 7,8-Dihydroneopterin <=> 7,8-Dihydromonapterin (R11073, EC 5.1.99.8). Catalysed by 7,8-dihydroneopterin aldolase/epimerase/oxygenase: folB.
* Dihydrofolate <=> Folate. Dihydrofolate + NAD+ <=> Folate + NADH + H+ (R02235, EC 1.5.1.3). Catalysed by dihydrofolate reductase: QNI18_11675.
* Folate => Tetrahydrofolate. Tetrahydrofolate + 2 NAD+ <=> Folate + 2 NADH + 2 H+ (R00937, EC 1.5.1.3). Catalysed by dihydrofolate reductase: QNI18_11675.
* Tetrahydrofolate <=> THF-L-glutamate. ATP + Tetrahydrofolate + L-Glutamate <=> ADP + Orthophosphate + THF-L-glutamate (R00942, EC 6.3.2.17). Catalysed by dihydrofolate synthase / folylpolyglutamate synthase: QNI18_05290, QNI18_07935.
* Folate => Tetrahydrofolate. Tetrahydrofolate + 2 NADP+ <=> Folate + 2 NADPH + 2 H+ (R00940, EC 1.5.1.3). Catalysed by dihydrofolate reductase: QNI18_11675.
* Dihydrofolate <=> Folate. Dihydrofolate + NADP+ <=> Folate + NADPH + H+ (R02236, EC 1.5.1.3). Catalysed by dihydrofolate reductase: QNI18_11675.
* 7,8-Dihydrobiopterin => Tetrahydrobiopterin. Tetrahydrobiopterin + NADP+ <=> 7,8-Dihydrobiopterin + NADPH + H+ (R11765, EC 1.5.1.3). Catalysed by dihydrofolate reductase: QNI18_11675.
* Chorismate => 4-Amino-4-deoxychorismate. Chorismate + L-Glutamine <=> 4-Amino-4-deoxychorismate + L-Glutamate (R01716, EC 2.6.1.85). Catalysed by para-aminobenzoate synthetase component II: QNI18_07525; para-aminobenzoate synthetase component I: pabB (QNI18_07530).
* THF-polyglutamate <=> THF-polyglutamate. ATP + THF-polyglutamate(n) + L-Glutamate <=> ADP + Orthophosphate + THF-polyglutamate(n+1) (R04241, EC 6.3.2.17). Catalysed by dihydrofolate synthase / folylpolyglutamate synthase: QNI18_05290, QNI18_07935.

Name of this pathway: Folate biosynthesis - Caminicella sporogenes
KEGG pathway cspo00790
Class: Metabolism > Metabolism of cofactors and vitamins

Modules complete in this genome:
* Tetrahydrofolate biosynthesis, GTP => THF (M00126)
